# Emd
Organism: Rattus norvegicus (translated from human by orthology)
Identifier: Q63190
Protein name: Emerin

Regulation collected from pathway and interaction resources:
1. Phosphorylation at Ser49 by Prkaca [HPRD, PhosphoSite, phosphoELM]
2. Phosphorylation at Tyr60 by Src [SIGNOR; PMID 19789182]
3. Phosphorylation at Tyr75 by Src [SIGNOR; PMID 19789182]
4. Phosphorylation at Tyr96 by Src [SIGNOR; PMID 19789182]